maker-scaffold10236-snap-gene-1.13 targets (part 6 of 8)
Eragrostis tef, PlantRegMap

Method: promoter scan with the factor's binding motif, no further support

Genes with the motif in their promoter, continued:
maker-scaffold5388-augustus-gene-0.34, maker-scaffold5388-snap-gene-0.46, maker-scaffold5388-snap-gene-0.47, maker-scaffold5389-augustus-gene-0.21, maker-scaffold5398-augustus-gene-0.28, maker-scaffold5399-augustus-gene-0.28, maker-scaffold54-snap-gene-0.5, maker-scaffold540-snap-gene-0.15, maker-scaffold5408-augustus-gene-0.32, maker-scaffold5408-snap-gene-0.43, maker-scaffold5410-snap-gene-0.21, maker-scaffold5416-snap-gene-0.16, maker-scaffold5417-augustus-gene-0.29, maker-scaffold5417-augustus-gene-0.32, maker-scaffold5418-snap-gene-0.15, maker-scaffold5421-augustus-gene-0.39, maker-scaffold5421-snap-gene-0.46, maker-scaffold5421-snap-gene-0.47, maker-scaffold5421-snap-gene-0.53, maker-scaffold5421-snap-gene-0.55, maker-scaffold5424-augustus-gene-0.4, maker-scaffold5436-augustus-gene-1.36, maker-scaffold5437-snap-gene-0.24, maker-scaffold5440-augustus-gene-0.25, maker-scaffold5440-augustus-gene-0.26,
maker-scaffold5445-augustus-gene-1.26, maker-scaffold5445-augustus-gene-1.31, maker-scaffold5448-augustus-gene-0.20, maker-scaffold5455-snap-gene-0.27, maker-scaffold5458-augustus-gene-0.31, maker-scaffold5458-augustus-gene-2.32, maker-scaffold5458-snap-gene-1.43, maker-scaffold5466-augustus-gene-0.24, maker-scaffold5466-snap-gene-0.31, maker-scaffold5467-snap-gene-0.4, maker-scaffold547-augustus-gene-0.16, maker-scaffold547-augustus-gene-1.31, maker-scaffold547-snap-gene-1.47, maker-scaffold5473-augustus-gene-0.20, maker-scaffold5475-snap-gene-0.32, maker-scaffold5477-augustus-gene-0.29, maker-scaffold548-augustus-gene-0.31, maker-scaffold548-augustus-gene-0.32, maker-scaffold548-snap-gene-0.41, maker-scaffold5481-augustus-gene-0.7, maker-scaffold5481-augustus-gene-0.8, maker-scaffold5482-augustus-gene-0.36, maker-scaffold5482-snap-gene-1.63, maker-scaffold5485-augustus-gene-0.30, maker-scaffold5486-augustus-gene-2.44,
maker-scaffold5486-snap-gene-0.41, maker-scaffold5492-snap-gene-0.39, maker-scaffold5492-snap-gene-0.40, maker-scaffold5493-snap-gene-0.33, maker-scaffold5494-augustus-gene-0.32, maker-scaffold5497-augustus-gene-0.16, maker-scaffold5498-augustus-gene-0.24, maker-scaffold5498-augustus-gene-1.29, maker-scaffold5499-augustus-gene-0.26, maker-scaffold5499-augustus-gene-0.30, maker-scaffold5499-snap-gene-0.31, maker-scaffold55-snap-gene-0.22, maker-scaffold55-snap-gene-2.29, maker-scaffold5501-snap-gene-0.11, maker-scaffold5502-augustus-gene-0.20, maker-scaffold5503-augustus-gene-0.14, maker-scaffold5505-augustus-gene-1.30, maker-scaffold5505-augustus-gene-1.33, maker-scaffold5505-snap-gene-0.33, maker-scaffold5506-augustus-gene-0.37, maker-scaffold5510-augustus-gene-0.24, maker-scaffold552-augustus-gene-0.36, maker-scaffold552-snap-gene-0.39, maker-scaffold552-snap-gene-0.40, maker-scaffold552-snap-gene-1.41,
maker-scaffold552-snap-gene-1.43, maker-scaffold5522-augustus-gene-0.32, maker-scaffold5522-snap-gene-0.35, maker-scaffold5524-augustus-gene-1.44, maker-scaffold5524-augustus-gene-1.48, maker-scaffold5525-augustus-gene-0.18, maker-scaffold553-augustus-gene-1.35, maker-scaffold553-augustus-gene-1.37, maker-scaffold553-augustus-gene-3.46, maker-scaffold553-augustus-gene-3.47, maker-scaffold553-augustus-gene-5.25, maker-scaffold553-augustus-gene-6.18, maker-scaffold553-snap-gene-2.49, maker-scaffold553-snap-gene-4.38, maker-scaffold553-snap-gene-5.28, maker-scaffold5530-snap-gene-1.34, maker-scaffold5534-snap-gene-1.44, maker-scaffold5535-augustus-gene-0.15, maker-scaffold5538-augustus-gene-0.29, maker-scaffold5539-snap-gene-0.36, maker-scaffold554-augustus-gene-1.27, maker-scaffold555-snap-gene-0.43, maker-scaffold555-snap-gene-0.44, maker-scaffold5550-snap-gene-1.43, maker-scaffold5550-snap-gene-1.47,
maker-scaffold5551-augustus-gene-0.35, maker-scaffold5551-snap-gene-0.40, maker-scaffold5557-snap-gene-0.33, maker-scaffold5557-snap-gene-0.35, maker-scaffold556-snap-gene-0.41, maker-scaffold5567-augustus-gene-0.36, maker-scaffold5567-augustus-gene-1.41, maker-scaffold5567-augustus-gene-1.45, maker-scaffold5572-augustus-gene-0.28, maker-scaffold5579-snap-gene-0.22, maker-scaffold558-snap-gene-0.24, maker-scaffold5581-augustus-gene-0.18, maker-scaffold5588-augustus-gene-0.18, maker-scaffold5588-snap-gene-0.20, maker-scaffold5596-snap-gene-0.16, maker-scaffold5597-snap-gene-0.11, maker-scaffold560-snap-gene-0.33, maker-scaffold5600-augustus-gene-0.40, maker-scaffold5601-augustus-gene-0.34, maker-scaffold5606-augustus-gene-1.16, maker-scaffold561-snap-gene-1.58, maker-scaffold5617-augustus-gene-0.41, maker-scaffold5617-augustus-gene-0.45, maker-scaffold562-augustus-gene-0.33, maker-scaffold562-augustus-gene-0.37,
maker-scaffold562-augustus-gene-1.34, maker-scaffold562-augustus-gene-3.9, maker-scaffold562-snap-gene-1.47, maker-scaffold5623-augustus-gene-0.18, maker-scaffold5625-augustus-gene-0.35, maker-scaffold5625-augustus-gene-0.36, maker-scaffold5625-snap-gene-0.44, maker-scaffold5634-augustus-gene-1.21, maker-scaffold5634-augustus-gene-1.22, maker-scaffold5634-augustus-gene-1.25, maker-scaffold5634-snap-gene-0.32, maker-scaffold5635-augustus-gene-0.31, maker-scaffold5643-augustus-gene-1.25, maker-scaffold5643-augustus-gene-1.29, maker-scaffold5643-snap-gene-0.28, maker-scaffold565-augustus-gene-0.30, maker-scaffold5652-snap-gene-0.19, maker-scaffold5654-augustus-gene-0.32, maker-scaffold5654-snap-gene-0.43, maker-scaffold5655-augustus-gene-1.14, maker-scaffold5655-snap-gene-0.38, maker-scaffold5655-snap-gene-0.42, maker-scaffold5655-snap-gene-1.16, maker-scaffold5659-augustus-gene-0.38, maker-scaffold5659-snap-gene-0.44,
maker-scaffold566-snap-gene-0.38, maker-scaffold5667-augustus-gene-0.36, maker-scaffold5667-snap-gene-0.38, maker-scaffold5668-augustus-gene-0.32, maker-scaffold5669-augustus-gene-0.27, maker-scaffold5674-augustus-gene-0.29, maker-scaffold5674-augustus-gene-1.29, maker-scaffold5674-snap-gene-0.40, maker-scaffold5675-snap-gene-0.35, maker-scaffold5675-snap-gene-0.39, maker-scaffold568-augustus-gene-0.35, maker-scaffold568-augustus-gene-0.36, maker-scaffold568-snap-gene-0.51, maker-scaffold5681-snap-gene-0.36, maker-scaffold5682-snap-gene-0.57, maker-scaffold5687-augustus-gene-0.28, maker-scaffold5695-augustus-gene-0.33, maker-scaffold5695-snap-gene-0.42, maker-scaffold5709-augustus-gene-0.31, maker-scaffold5709-augustus-gene-0.36, maker-scaffold5712-augustus-gene-2.33, maker-scaffold5712-snap-gene-1.44, maker-scaffold5714-snap-gene-0.26, maker-scaffold572-augustus-gene-1.39, maker-scaffold572-snap-gene-0.20,
maker-scaffold572-snap-gene-2.32, maker-scaffold5730-snap-gene-0.37, maker-scaffold5730-snap-gene-1.34, maker-scaffold5731-augustus-gene-0.38, maker-scaffold5731-snap-gene-0.48, maker-scaffold5731-snap-gene-0.56, maker-scaffold5733-augustus-gene-0.23, maker-scaffold5734-augustus-gene-0.32, maker-scaffold574-augustus-gene-1.31, maker-scaffold574-snap-gene-1.35, maker-scaffold5740-snap-gene-0.18, maker-scaffold5742-snap-gene-1.16, maker-scaffold5742-snap-gene-1.19, maker-scaffold5744-augustus-gene-0.27, maker-scaffold5744-augustus-gene-1.12, maker-scaffold5744-snap-gene-0.33, maker-scaffold5744-snap-gene-1.13, maker-scaffold5744-snap-gene-1.14, maker-scaffold5747-snap-gene-0.24, maker-scaffold5749-augustus-gene-1.16, maker-scaffold5749-snap-gene-1.22, maker-scaffold575-augustus-gene-0.20, maker-scaffold5751-snap-gene-0.44, maker-scaffold5753-snap-gene-1.44, maker-scaffold5757-snap-gene-0.43,
maker-scaffold5760-augustus-gene-0.20, maker-scaffold5768-snap-gene-0.34, maker-scaffold5769-augustus-gene-0.16, maker-scaffold578-snap-gene-1.35, maker-scaffold5780-augustus-gene-0.34, maker-scaffold5780-augustus-gene-1.68, maker-scaffold5782-augustus-gene-0.17, maker-scaffold5782-snap-gene-0.22, maker-scaffold5789-augustus-gene-0.23, maker-scaffold5795-augustus-gene-0.38, maker-scaffold5795-snap-gene-0.40, maker-scaffold5799-snap-gene-0.30, maker-scaffold58-augustus-gene-0.34, maker-scaffold5803-augustus-gene-0.32, maker-scaffold5804-augustus-gene-0.44, maker-scaffold5804-augustus-gene-1.35, maker-scaffold5804-augustus-gene-2.12, maker-scaffold5804-snap-gene-1.48, maker-scaffold5807-augustus-gene-0.27, maker-scaffold5807-augustus-gene-0.29, maker-scaffold5807-snap-gene-1.20, maker-scaffold5814-augustus-gene-0.21, maker-scaffold5814-augustus-gene-0.22, maker-scaffold5814-snap-gene-1.17, maker-scaffold582-augustus-gene-0.29,
maker-scaffold582-augustus-gene-0.30, maker-scaffold5820-augustus-gene-0.23, maker-scaffold5827-snap-gene-0.14, maker-scaffold5830-augustus-gene-1.17, maker-scaffold5831-snap-gene-0.50, maker-scaffold5841-augustus-gene-1.46, maker-scaffold5841-snap-gene-0.36, maker-scaffold5841-snap-gene-2.49, maker-scaffold585-augustus-gene-0.31, maker-scaffold585-augustus-gene-1.52, maker-scaffold585-snap-gene-0.39, maker-scaffold5854-augustus-gene-0.38, maker-scaffold5855-snap-gene-0.29, maker-scaffold5856-augustus-gene-0.45, maker-scaffold5856-augustus-gene-0.50, maker-scaffold5856-snap-gene-0.51, maker-scaffold5856-snap-gene-0.60, maker-scaffold5858-augustus-gene-0.12, maker-scaffold586-snap-gene-0.40, maker-scaffold5861-snap-gene-0.49, maker-scaffold5864-augustus-gene-0.18, maker-scaffold5865-snap-gene-0.30, maker-scaffold5866-augustus-gene-0.32, maker-scaffold587-augustus-gene-1.44, maker-scaffold587-augustus-gene-1.51,
maker-scaffold587-augustus-gene-1.52, maker-scaffold587-augustus-gene-2.28, maker-scaffold587-augustus-gene-2.29, maker-scaffold587-augustus-gene-2.35, maker-scaffold587-snap-gene-1.61, maker-scaffold5871-augustus-gene-0.40, maker-scaffold5871-snap-gene-0.47, maker-scaffold5876-snap-gene-1.17, maker-scaffold588-snap-gene-0.34, maker-scaffold5884-augustus-gene-0.28, maker-scaffold5884-augustus-gene-1.35, maker-scaffold5884-augustus-gene-1.36, maker-scaffold5884-augustus-gene-1.37, maker-scaffold5884-snap-gene-0.33, maker-scaffold5885-snap-gene-0.16, maker-scaffold5885-snap-gene-0.18, maker-scaffold5889-augustus-gene-0.26, maker-scaffold5889-augustus-gene-1.10, maker-scaffold5889-snap-gene-1.13, maker-scaffold589-augustus-gene-1.15, maker-scaffold589-snap-gene-0.36, maker-scaffold5890-augustus-gene-0.4, maker-scaffold5892-augustus-gene-0.19, maker-scaffold5899-augustus-gene-0.12, maker-scaffold590-snap-gene-0.41,
maker-scaffold590-snap-gene-1.35, maker-scaffold5900-augustus-gene-0.20, maker-scaffold5904-snap-gene-0.5, maker-scaffold5907-snap-gene-0.27, maker-scaffold5907-snap-gene-1.48, maker-scaffold591-snap-gene-1.34, maker-scaffold591-snap-gene-1.38, maker-scaffold5912-augustus-gene-0.37, maker-scaffold5912-snap-gene-0.46, maker-scaffold5913-augustus-gene-2.35, maker-scaffold5913-augustus-gene-3.6, maker-scaffold5913-snap-gene-0.38, maker-scaffold592-augustus-gene-0.28, maker-scaffold592-augustus-gene-1.36, maker-scaffold5923-snap-gene-0.30, maker-scaffold5925-augustus-gene-0.19, maker-scaffold5926-augustus-gene-0.36, maker-scaffold5926-augustus-gene-0.39, maker-scaffold5926-augustus-gene-0.40, maker-scaffold5926-augustus-gene-1.39, maker-scaffold5926-snap-gene-0.45, maker-scaffold5926-snap-gene-1.51, maker-scaffold5926-snap-gene-1.59, maker-scaffold5926-snap-gene-1.62, maker-scaffold5927-snap-gene-0.10,
maker-scaffold5929-snap-gene-0.35, maker-scaffold593-augustus-gene-0.15, maker-scaffold593-augustus-gene-0.17, maker-scaffold5931-augustus-gene-0.28, maker-scaffold594-augustus-gene-0.18, maker-scaffold594-augustus-gene-1.16, maker-scaffold594-augustus-gene-1.17, maker-scaffold594-snap-gene-1.23, maker-scaffold5967-augustus-gene-0.7, maker-scaffold5968-snap-gene-0.10, maker-scaffold5971-augustus-gene-0.18, maker-scaffold5973-augustus-gene-1.16, maker-scaffold5975-augustus-gene-0.47, maker-scaffold5975-augustus-gene-0.48, maker-scaffold5977-augustus-gene-0.24, maker-scaffold5977-augustus-gene-0.26, maker-scaffold598-snap-gene-0.43, maker-scaffold599-augustus-gene-0.44, maker-scaffold5991-snap-gene-0.8, maker-scaffold5995-snap-gene-1.43, maker-scaffold5995-snap-gene-1.44, maker-scaffold6004-augustus-gene-1.53, maker-scaffold6004-snap-gene-1.61, maker-scaffold6006-augustus-gene-0.14, maker-scaffold6007-augustus-gene-0.10,
maker-scaffold602-snap-gene-0.42, maker-scaffold6020-augustus-gene-1.29, maker-scaffold6023-snap-gene-0.46, maker-scaffold603-augustus-gene-0.37, maker-scaffold6031-snap-gene-0.70, maker-scaffold6031-snap-gene-0.72, maker-scaffold6033-augustus-gene-0.26, maker-scaffold6033-snap-gene-1.26, maker-scaffold6033-snap-gene-1.27, maker-scaffold6034-snap-gene-0.20, maker-scaffold6035-snap-gene-0.10, maker-scaffold6037-augustus-gene-0.3, maker-scaffold604-augustus-gene-1.31, maker-scaffold604-snap-gene-0.33, maker-scaffold6042-augustus-gene-0.31, maker-scaffold6042-augustus-gene-1.44, maker-scaffold6042-augustus-gene-1.51, maker-scaffold6042-augustus-gene-1.52, maker-scaffold6042-snap-gene-0.45, maker-scaffold6042-snap-gene-1.54, maker-scaffold6046-snap-gene-0.19, maker-scaffold6048-augustus-gene-0.28, maker-scaffold6048-augustus-gene-1.36, maker-scaffold6048-snap-gene-0.36, maker-scaffold605-augustus-gene-1.21,
maker-scaffold6051-snap-gene-0.38, maker-scaffold6052-augustus-gene-0.40, maker-scaffold6052-snap-gene-0.44, maker-scaffold6057-augustus-gene-0.23, maker-scaffold6057-augustus-gene-0.24, maker-scaffold606-augustus-gene-0.17, maker-scaffold606-snap-gene-0.22, maker-scaffold6072-augustus-gene-0.27, maker-scaffold6072-augustus-gene-1.41, maker-scaffold6072-augustus-gene-1.43, maker-scaffold6072-snap-gene-0.31, maker-scaffold6078-augustus-gene-0.17, maker-scaffold6078-augustus-gene-1.40, maker-scaffold6078-snap-gene-1.42, maker-scaffold6079-snap-gene-0.24, maker-scaffold6081-snap-gene-0.26, maker-scaffold6081-snap-gene-1.31, maker-scaffold6082-snap-gene-0.11, maker-scaffold6084-augustus-gene-0.28, maker-scaffold6084-augustus-gene-0.29, maker-scaffold6084-snap-gene-0.37, maker-scaffold6089-snap-gene-0.28, maker-scaffold6096-augustus-gene-0.30, maker-scaffold610-augustus-gene-0.42, maker-scaffold610-snap-gene-0.51,
maker-scaffold610-snap-gene-2.61, maker-scaffold610-snap-gene-4.32, maker-scaffold6101-augustus-gene-0.16, maker-scaffold6101-augustus-gene-0.18, maker-scaffold6101-snap-gene-0.24, maker-scaffold6101-snap-gene-1.28, maker-scaffold6108-snap-gene-0.18, maker-scaffold6117-snap-gene-0.26, maker-scaffold6130-augustus-gene-0.23, maker-scaffold6137-augustus-gene-0.29, maker-scaffold6137-snap-gene-0.33, maker-scaffold614-augustus-gene-0.20, maker-scaffold614-snap-gene-0.21, maker-scaffold6153-augustus-gene-0.33, maker-scaffold6153-augustus-gene-0.38, maker-scaffold6153-augustus-gene-0.40, maker-scaffold6155-augustus-gene-0.20, maker-scaffold6155-augustus-gene-0.25, maker-scaffold616-snap-gene-2.62, maker-scaffold6163-snap-gene-0.32, maker-scaffold6167-augustus-gene-1.20, maker-scaffold617-augustus-gene-1.39, maker-scaffold6175-snap-gene-0.35, maker-scaffold6183-augustus-gene-0.16, maker-scaffold619-augustus-gene-0.30,
maker-scaffold6192-augustus-gene-0.29, maker-scaffold6192-augustus-gene-1.32, maker-scaffold6192-snap-gene-1.35, maker-scaffold6196-augustus-gene-0.23, maker-scaffold62-augustus-gene-0.32, maker-scaffold62-snap-gene-1.44, maker-scaffold62-snap-gene-1.45, maker-scaffold620-snap-gene-0.25, maker-scaffold6201-augustus-gene-1.15, maker-scaffold6201-snap-gene-0.25, maker-scaffold6204-snap-gene-0.1, maker-scaffold6207-augustus-gene-1.17, maker-scaffold6207-snap-gene-0.33, maker-scaffold6216-snap-gene-1.14, maker-scaffold6219-augustus-gene-0.30, maker-scaffold6229-augustus-gene-0.49, maker-scaffold6229-snap-gene-1.35, maker-scaffold6231-augustus-gene-0.31, maker-scaffold6238-augustus-gene-0.31, maker-scaffold6238-snap-gene-1.15, maker-scaffold624-snap-gene-0.46, maker-scaffold6243-snap-gene-0.52, maker-scaffold6255-augustus-gene-0.34, maker-scaffold6266-augustus-gene-0.23, maker-scaffold627-snap-gene-0.40,
maker-scaffold6270-augustus-gene-0.26, maker-scaffold6283-augustus-gene-0.22, maker-scaffold6283-augustus-gene-0.25, maker-scaffold6284-augustus-gene-0.30, maker-scaffold6288-augustus-gene-0.19, maker-scaffold6289-snap-gene-0.48, maker-scaffold629-augustus-gene-1.31, maker-scaffold629-snap-gene-0.35, maker-scaffold629-snap-gene-1.36, maker-scaffold6299-augustus-gene-0.11, maker-scaffold630-augustus-gene-0.34, maker-scaffold630-augustus-gene-1.34, maker-scaffold630-augustus-gene-2.34, maker-scaffold630-snap-gene-0.38, maker-scaffold630-snap-gene-3.46, maker-scaffold6305-snap-gene-0.6, maker-scaffold6306-augustus-gene-0.35, maker-scaffold6306-snap-gene-0.45, maker-scaffold6313-snap-gene-1.24, maker-scaffold632-augustus-gene-0.41, maker-scaffold632-augustus-gene-0.43, maker-scaffold632-snap-gene-0.56, maker-scaffold6324-snap-gene-0.18, maker-scaffold633-augustus-gene-0.28, maker-scaffold633-augustus-gene-0.29,
maker-scaffold633-augustus-gene-0.32, maker-scaffold633-augustus-gene-1.35, maker-scaffold633-augustus-gene-2.21, maker-scaffold6342-augustus-gene-0.33, maker-scaffold6343-augustus-gene-0.22, maker-scaffold6343-augustus-gene-0.24, maker-scaffold6345-augustus-gene-1.23, maker-scaffold6345-snap-gene-1.34, maker-scaffold635-augustus-gene-0.35, maker-scaffold635-augustus-gene-0.36, maker-scaffold635-snap-gene-0.43, maker-scaffold6351-snap-gene-1.29, maker-scaffold636-snap-gene-0.26, maker-scaffold6369-snap-gene-0.29, maker-scaffold6374-augustus-gene-0.28, maker-scaffold6374-snap-gene-0.37, maker-scaffold638-snap-gene-2.28, maker-scaffold6382-augustus-gene-0.20, maker-scaffold6383-snap-gene-0.37, maker-scaffold6383-snap-gene-1.56, maker-scaffold6383-snap-gene-2.53, maker-scaffold6384-augustus-gene-0.28, maker-scaffold6384-augustus-gene-0.29, maker-scaffold6395-augustus-gene-0.4, maker-scaffold6398-augustus-gene-0.29,
maker-scaffold6398-snap-gene-1.15, maker-scaffold640-snap-gene-0.31, maker-scaffold6409-augustus-gene-0.33, maker-scaffold6412-augustus-gene-0.19, maker-scaffold6412-snap-gene-0.25, maker-scaffold6418-augustus-gene-0.41, maker-scaffold6419-augustus-gene-0.28, maker-scaffold6421-augustus-gene-0.35, maker-scaffold6421-snap-gene-0.48, maker-scaffold6429-snap-gene-0.32, maker-scaffold643-augustus-gene-1.42, maker-scaffold643-snap-gene-0.45, maker-scaffold643-snap-gene-1.50, maker-scaffold643-snap-gene-1.52, maker-scaffold6433-snap-gene-0.3, maker-scaffold6435-augustus-gene-0.46, maker-scaffold6439-augustus-gene-1.51, maker-scaffold6439-snap-gene-1.62, maker-scaffold645-augustus-gene-0.31, maker-scaffold646-augustus-gene-0.19, maker-scaffold6468-snap-gene-0.50, maker-scaffold647-snap-gene-0.42, maker-scaffold647-snap-gene-2.49, maker-scaffold6472-snap-gene-1.33, maker-scaffold6492-snap-gene-0.64,
maker-scaffold651-augustus-gene-0.35, maker-scaffold651-augustus-gene-1.19, maker-scaffold651-snap-gene-0.49, maker-scaffold6518-augustus-gene-1.30, maker-scaffold652-snap-gene-0.23, maker-scaffold6523-snap-gene-0.44, maker-scaffold653-augustus-gene-1.13, maker-scaffold653-augustus-gene-1.14, maker-scaffold6532-snap-gene-0.8, maker-scaffold6533-snap-gene-0.52, maker-scaffold6538-augustus-gene-0.18, maker-scaffold654-augustus-gene-0.32, maker-scaffold6548-augustus-gene-0.16, maker-scaffold6549-augustus-gene-0.39, maker-scaffold655-snap-gene-0.30, maker-scaffold6551-augustus-gene-0.27, maker-scaffold6552-snap-gene-0.41, maker-scaffold6558-snap-gene-0.26, maker-scaffold6561-augustus-gene-0.17, maker-scaffold6562-snap-gene-0.19, maker-scaffold6568-snap-gene-0.21, maker-scaffold6587-snap-gene-0.14, maker-scaffold6599-snap-gene-0.20, maker-scaffold66-snap-gene-0.18, maker-scaffold661-snap-gene-1.53,
maker-scaffold6624-augustus-gene-0.18, maker-scaffold6625-augustus-gene-0.11, maker-scaffold6628-snap-gene-0.15, maker-scaffold6628-snap-gene-0.17, maker-scaffold664-augustus-gene-0.25, maker-scaffold664-augustus-gene-1.32, maker-scaffold664-augustus-gene-2.28, maker-scaffold664-augustus-gene-3.38, maker-scaffold664-snap-gene-0.30, maker-scaffold6641-snap-gene-0.39, maker-scaffold6642-augustus-gene-0.31, maker-scaffold6642-augustus-gene-0.33, maker-scaffold6642-augustus-gene-0.35, maker-scaffold6642-augustus-gene-0.36, maker-scaffold6642-snap-gene-0.38, maker-scaffold6645-augustus-gene-0.15, maker-scaffold6646-snap-gene-0.51, maker-scaffold6648-augustus-gene-0.20, maker-scaffold6655-snap-gene-0.24, maker-scaffold6656-snap-gene-0.18, maker-scaffold6660-snap-gene-0.33, maker-scaffold6670-augustus-gene-0.37, maker-scaffold6671-snap-gene-0.32, maker-scaffold6671-snap-gene-0.35, maker-scaffold6671-snap-gene-2.30,
maker-scaffold6671-snap-gene-2.31, maker-scaffold6673-augustus-gene-0.24, maker-scaffold6673-augustus-gene-0.26, maker-scaffold6686-snap-gene-0.16, maker-scaffold6688-augustus-gene-0.20, maker-scaffold6702-snap-gene-0.20, maker-scaffold6707-augustus-gene-0.20, maker-scaffold6709-snap-gene-0.18, maker-scaffold6718-augustus-gene-0.15, maker-scaffold6734-snap-gene-0.35, maker-scaffold674-snap-gene-0.28, maker-scaffold6741-augustus-gene-0.24, maker-scaffold6749-snap-gene-0.30, maker-scaffold6753-augustus-gene-0.41, maker-scaffold6753-snap-gene-0.53, maker-scaffold6761-augustus-gene-0.24, maker-scaffold6761-snap-gene-0.33, maker-scaffold6764-augustus-gene-0.13, maker-scaffold6768-augustus-gene-1.10, maker-scaffold6775-augustus-gene-0.40, maker-scaffold6777-snap-gene-0.50, maker-scaffold6777-snap-gene-0.59, maker-scaffold6791-augustus-gene-0.12, maker-scaffold6791-snap-gene-0.14, maker-scaffold68-augustus-gene-0.31,
maker-scaffold6802-augustus-gene-0.23, maker-scaffold6812-augustus-gene-1.33, maker-scaffold6812-snap-gene-2.28, maker-scaffold6815-augustus-gene-0.26, maker-scaffold6817-snap-gene-0.19, maker-scaffold682-augustus-gene-0.33, maker-scaffold682-augustus-gene-0.37, maker-scaffold682-augustus-gene-0.42, maker-scaffold682-snap-gene-0.47, maker-scaffold6823-augustus-gene-0.35, maker-scaffold6823-snap-gene-0.39, maker-scaffold6823-snap-gene-0.40, maker-scaffold6823-snap-gene-1.32, maker-scaffold6829-augustus-gene-0.33, maker-scaffold6829-augustus-gene-0.37, maker-scaffold6829-snap-gene-0.44, maker-scaffold683-augustus-gene-0.46, maker-scaffold683-augustus-gene-0.47, maker-scaffold683-snap-gene-0.56, maker-scaffold683-snap-gene-0.60, maker-scaffold6847-augustus-gene-0.39, maker-scaffold6847-augustus-gene-1.16, maker-scaffold6847-snap-gene-0.62, maker-scaffold6852-augustus-gene-0.27, maker-scaffold6855-snap-gene-0.16,
maker-scaffold686-augustus-gene-0.46, maker-scaffold686-snap-gene-0.52, maker-scaffold686-snap-gene-0.57, maker-scaffold686-snap-gene-0.61, maker-scaffold6860-augustus-gene-0.25, maker-scaffold6860-snap-gene-0.29, maker-scaffold6860-snap-gene-0.32, maker-scaffold687-augustus-gene-0.9, maker-scaffold6874-snap-gene-0.15, maker-scaffold688-augustus-gene-0.22, maker-scaffold688-augustus-gene-0.23, maker-scaffold6887-snap-gene-0.36, maker-scaffold6890-augustus-gene-0.22, maker-scaffold6893-augustus-gene-0.5, maker-scaffold6897-augustus-gene-1.14, maker-scaffold6915-augustus-gene-0.32, maker-scaffold6915-snap-gene-0.46, maker-scaffold6918-snap-gene-0.29, maker-scaffold6935-augustus-gene-0.15, maker-scaffold6947-snap-gene-0.42, maker-scaffold6947-snap-gene-0.43, maker-scaffold6949-augustus-gene-0.25, maker-scaffold6950-snap-gene-1.51, maker-scaffold6957-snap-gene-0.27, maker-scaffold696-augustus-gene-0.29,
maker-scaffold6962-augustus-gene-0.28, maker-scaffold6969-snap-gene-1.35, maker-scaffold6973-augustus-gene-0.23, maker-scaffold6977-snap-gene-0.18, maker-scaffold698-snap-gene-0.55, maker-scaffold698-snap-gene-0.61, maker-scaffold698-snap-gene-1.15, maker-scaffold6981-snap-gene-0.22, maker-scaffold6988-snap-gene-0.39, maker-scaffold699-augustus-gene-0.20, maker-scaffold699-augustus-gene-1.35, maker-scaffold699-augustus-gene-1.41, maker-scaffold699-augustus-gene-2.35, maker-scaffold700-snap-gene-0.38, maker-scaffold7001-augustus-gene-0.23, maker-scaffold7005-augustus-gene-0.28, maker-scaffold7005-snap-gene-1.15, maker-scaffold7007-snap-gene-0.16, maker-scaffold7008-augustus-gene-0.6, maker-scaffold7009-augustus-gene-0.36, maker-scaffold7009-augustus-gene-0.39, maker-scaffold7009-augustus-gene-1.34, maker-scaffold7009-augustus-gene-1.36, maker-scaffold7009-augustus-gene-2.28, maker-scaffold7009-snap-gene-0.41,
maker-scaffold7013-snap-gene-0.35, maker-scaffold7015-augustus-gene-0.23, maker-scaffold7016-augustus-gene-0.5, maker-scaffold7016-snap-gene-0.6, maker-scaffold7017-augustus-gene-0.24, maker-scaffold7017-snap-gene-0.31, maker-scaffold7017-snap-gene-0.32, maker-scaffold7018-augustus-gene-0.34, maker-scaffold7018-augustus-gene-0.42, maker-scaffold7020-augustus-gene-0.23, maker-scaffold7021-snap-gene-0.7, maker-scaffold7028-augustus-gene-0.39, maker-scaffold7030-snap-gene-0.54, maker-scaffold7039-snap-gene-0.34, maker-scaffold7043-augustus-gene-0.11, maker-scaffold7047-snap-gene-0.32, maker-scaffold7053-snap-gene-0.8, maker-scaffold7057-snap-gene-0.41, maker-scaffold706-snap-gene-0.13, maker-scaffold706-snap-gene-0.14, maker-scaffold707-snap-gene-0.26, maker-scaffold7070-snap-gene-0.19, maker-scaffold7075-snap-gene-0.26, maker-scaffold708-augustus-gene-0.29, maker-scaffold708-augustus-gene-1.2,
maker-scaffold7082-augustus-gene-0.13, maker-scaffold7085-snap-gene-0.55, maker-scaffold709-augustus-gene-0.29, maker-scaffold709-augustus-gene-0.30, maker-scaffold709-snap-gene-0.37, maker-scaffold71-augustus-gene-0.34, maker-scaffold7101-augustus-gene-0.5, maker-scaffold7107-augustus-gene-0.17, maker-scaffold711-augustus-gene-0.33, maker-scaffold7115-snap-gene-0.18, maker-scaffold712-augustus-gene-0.14, maker-scaffold7126-augustus-gene-0.39, maker-scaffold7126-snap-gene-0.52, maker-scaffold7128-augustus-gene-0.34, maker-scaffold7128-snap-gene-1.27, maker-scaffold714-augustus-gene-1.40, maker-scaffold714-augustus-gene-1.46, maker-scaffold714-snap-gene-1.52, maker-scaffold7148-augustus-gene-0.22, maker-scaffold7148-snap-gene-0.31, maker-scaffold7152-snap-gene-0.14, maker-scaffold7159-snap-gene-0.24, maker-scaffold7161-snap-gene-0.29, maker-scaffold7162-snap-gene-0.24, maker-scaffold7164-augustus-gene-1.17,
maker-scaffold7165-augustus-gene-0.24, maker-scaffold7165-snap-gene-0.31, maker-scaffold7168-snap-gene-0.33, maker-scaffold7168-snap-gene-0.34, maker-scaffold718-snap-gene-0.53, maker-scaffold7181-augustus-gene-0.19, maker-scaffold7181-augustus-gene-0.22, maker-scaffold719-augustus-gene-0.32, maker-scaffold7192-augustus-gene-0.39, maker-scaffold72-augustus-gene-1.26, maker-scaffold72-snap-gene-1.30, maker-scaffold72-snap-gene-1.35, maker-scaffold7202-augustus-gene-0.29, maker-scaffold7202-snap-gene-0.35, maker-scaffold7202-snap-gene-0.37, maker-scaffold7202-snap-gene-0.40, maker-scaffold7208-augustus-gene-0.26, maker-scaffold7208-snap-gene-0.34, maker-scaffold7212-snap-gene-0.4, maker-scaffold722-augustus-gene-3.25, maker-scaffold722-snap-gene-1.38, maker-scaffold722-snap-gene-2.34, maker-scaffold722-snap-gene-2.41, maker-scaffold7220-augustus-gene-1.6, maker-scaffold7225-snap-gene-0.11,
maker-scaffold7243-augustus-gene-1.28, maker-scaffold7243-snap-gene-0.19, maker-scaffold7245-snap-gene-0.44, maker-scaffold7245-snap-gene-0.48, maker-scaffold7249-snap-gene-0.29, maker-scaffold725-snap-gene-1.33, maker-scaffold7251-snap-gene-0.14, maker-scaffold7252-augustus-gene-0.30, maker-scaffold7260-augustus-gene-0.19, maker-scaffold7272-snap-gene-0.18, maker-scaffold7278-augustus-gene-0.9, maker-scaffold728-augustus-gene-0.36, maker-scaffold728-snap-gene-0.39, maker-scaffold728-snap-gene-0.41, maker-scaffold7282-augustus-gene-0.51, maker-scaffold7282-augustus-gene-0.54, maker-scaffold7282-augustus-gene-0.58, maker-scaffold7282-snap-gene-0.60, maker-scaffold7286-augustus-gene-0.19, maker-scaffold7292-augustus-gene-0.30, maker-scaffold7297-snap-gene-0.10, maker-scaffold7299-augustus-gene-0.27, maker-scaffold7299-snap-gene-0.33, maker-scaffold7301-snap-gene-0.22, maker-scaffold7314-snap-gene-0.27,
maker-scaffold732-augustus-gene-0.22, maker-scaffold7335-augustus-gene-0.18, maker-scaffold7338-augustus-gene-0.33, maker-scaffold7338-augustus-gene-0.36, maker-scaffold7338-snap-gene-0.37, maker-scaffold7338-snap-gene-0.41, maker-scaffold7342-augustus-gene-0.2, maker-scaffold7344-snap-gene-0.19, maker-scaffold7345-snap-gene-0.33, maker-scaffold7346-augustus-gene-0.17, maker-scaffold7346-snap-gene-0.22, maker-scaffold7349-augustus-gene-0.31, maker-scaffold7349-augustus-gene-1.32, maker-scaffold7349-augustus-gene-1.34, maker-scaffold7349-snap-gene-1.50, maker-scaffold735-augustus-gene-0.43, maker-scaffold735-snap-gene-0.55, maker-scaffold7352-snap-gene-0.41, maker-scaffold7356-augustus-gene-0.37, maker-scaffold7356-snap-gene-0.45, maker-scaffold7363-augustus-gene-0.32, maker-scaffold7365-augustus-gene-0.20, maker-scaffold7375-snap-gene-0.14, maker-scaffold7379-snap-gene-1.41, maker-scaffold738-augustus-gene-0.30
